Glutathione biosynthesis in Crassostrea virginica

Class: Sulfur metabolism. Proteins placed by automatic annotation (unreviewed entries).

Sub-pathway: glutathione from L-cysteine and L-glutamate
Step 1 of 2: glutamate--cysteine ligase (EC 6.3.2.2). Genes: LOC111133693 (A0A8B8EEB0)
  L-cysteine + L-glutamate + ATP = gamma-L-glutamyl-L-cysteine + ADP + phosphate + H(+) [RHEA:13285]
Step 2 of 2: glutathione synthase (EC 6.3.2.3). Genes: LOC111138068 (A0A8B8F055)
  gamma-L-glutamyl-L-cysteine + glycine + ATP = glutathione + ADP + phosphate + H(+) [RHEA:13557]

Not placed at a step:
Other members. Genes: LOC111123111 (A0A8B8CYN6)
